A KEGG organism pathway
Organism: Virgibacillus natechei (Prokaryotes > Bacteria > Bacilli > Virgibacillus)
Genes are placed on KEGG's reference pathway by orthology. The organism may not use every step.
Only part of this genome's gene assignments is listed here.

[Reaction sequence 1]
1. Pyruvate => (S)-2-Acetolactate. (S)-2-Acetolactate + CO2 <=> 2 Pyruvate (R00226, EC 2.2.1.6). Catalysed by acetolactate synthase I/II/III large subunit: OLD84_05415; acetolactate synthase I/III small subunit: ilvN (OLD84_13990).
2. (S)-2-Acetolactate <=> 3-Hydroxy-3-methyl-2-oxobutanoic acid (R05071, EC 1.1.1.86). Catalysed by ketol-acid reductoisomerase: ilvC (OLD84_13985).
3. 3-Hydroxy-3-methyl-2-oxobutanoic acid <=> (R)-2,3-Dihydroxy-3-methylbutanoate. (R)-2,3-Dihydroxy-3-methylbutanoate + NADP+ <=> 3-Hydroxy-3-methyl-2-oxobutanoic acid + NADPH + H+ (R04440, EC 1.1.1.86). Catalysed by ketol-acid reductoisomerase: ilvC.
* Alternative to steps 2-3: (S)-2-Acetolactate => (R)-2,3-Dihydroxy-3-methylbutanoate. (R)-2,3-Dihydroxy-3-methylbutanoate + NADP+ <=> (S)-2-Acetolactate + NADPH + H+ (R04439, EC 1.1.1.86). Catalysed by ketol-acid reductoisomerase: ilvC.
4. (R)-2,3-Dihydroxy-3-methylbutanoate => 3-Methyl-2-oxobutanoic acid. (R)-2,3-Dihydroxy-3-methylbutanoate <=> 3-Methyl-2-oxobutanoic acid + H2O (R04441, EC 4.2.1.9). Catalysed by dihydroxy-acid dehydratase: ilvD (OLD84_14000).
5. 3-Methyl-2-oxobutanoic acid => L-Valine. L-Valine + 2-Oxoglutarate <=> 3-Methyl-2-oxobutanoic acid + L-Glutamate (R01214, EC 2.6.1.42). Catalysed by branched-chain amino acid aminotransferase: OLD84_14010.
6. New starting compound: 2-Oxobutanoate => (S)-2-Aceto-2-hydroxybutanoate. Pyruvate + 2-Oxobutanoate <=> (S)-2-Aceto-2-hydroxybutanoate + CO2 (R08648, EC 2.2.1.6). Catalysed by acetolactate synthase I/II/III large subunit: OLD84_05415; acetolactate synthase I/III small subunit: ilvN.
7. (S)-2-Aceto-2-hydroxybutanoate <=> (R)-3-Hydroxy-3-methyl-2-oxopentanoate (R05069, EC 1.1.1.86). Catalysed by ketol-acid reductoisomerase: ilvC.
8. (R)-3-Hydroxy-3-methyl-2-oxopentanoate <=> (R)-2,3-Dihydroxy-3-methylpentanoate. (R)-2,3-Dihydroxy-3-methylpentanoate + NADP+ <=> (R)-3-Hydroxy-3-methyl-2-oxopentanoate + NADPH + H+ (R05068, EC 1.1.1.86). Catalysed by ketol-acid reductoisomerase: ilvC.
9. (R)-2,3-Dihydroxy-3-methylpentanoate => (S)-3-Methyl-2-oxopentanoic acid. (R)-2,3-Dihydroxy-3-methylpentanoate <=> (S)-3-Methyl-2-oxopentanoic acid + H2O (R05070, EC 4.2.1.9). Catalysed by dihydroxy-acid dehydratase: ilvD.
10. (S)-3-Methyl-2-oxopentanoic acid => L-Isoleucine. L-Isoleucine + 2-Oxoglutarate <=> (S)-3-Methyl-2-oxopentanoic acid + L-Glutamate (R02199, EC 2.6.1.42). Catalysed by branched-chain amino acid aminotransferase: OLD84_14010.

[Reaction sequence 2]
1. 3-Methyl-2-oxobutanoic acid + Acetyl-CoA => alpha-Isopropylmalate. alpha-Isopropylmalate + CoA <=> Acetyl-CoA + 3-Methyl-2-oxobutanoic acid + H2O (R01213, EC 2.3.3.13). Catalysed by 2-isopropylmalate synthase: OLD84_13980.
2. alpha-Isopropylmalate <=> (2R,3S)-3-Isopropylmalate. alpha-Isopropylmalate <=> 2-Isopropylmaleate + H2O (R03968, EC 4.2.1.33). Catalysed by 3-isopropylmalate/(R)-2-methylmalate dehydratase large subunit: leuC (OLD84_13970); 3-isopropylmalate/(R)-2-methylmalate dehydratase small subunit: leuD (OLD84_13965). Then: (2R,3S)-3-Isopropylmalate <=> 2-Isopropylmaleate + H2O (R04001, EC 4.2.1.33). Catalysed by 3-isopropylmalate/(R)-2-methylmalate dehydratase large subunit: leuC; 3-isopropylmalate/(R)-2-methylmalate dehydratase small subunit: leuD.
3. (2R,3S)-3-Isopropylmalate => 4-Methyl-2-oxopentanoate. (2R,3S)-3-Isopropylmalate + NAD+ <=> (2S)-2-Isopropyl-3-oxosuccinate + NADH + H+ (R04426, EC 1.1.1.85). Catalysed by 3-isopropylmalate dehydrogenase: leuB (OLD84_13975). Then: 4-Methyl-2-oxopentanoate + CO2 <=> (2S)-2-Isopropyl-3-oxosuccinate (R01652). Non-enzymatic.

[Reaction sequence 3 (genes listed for only part of it)]
1. Pyruvate => (R)-2-Methylmalate. Reaction R07399.
2. (R)-2-Methylmalate => 2-Methylmaleate. (R)-2-Methylmalate <=> 2-Methylmaleate + H2O (R03896, EC 4.2.1.35). Catalysed by 3-isopropylmalate/(R)-2-methylmalate dehydratase large subunit: leuC; 3-isopropylmalate/(R)-2-methylmalate dehydratase small subunit: leuD.
3. 2-Methylmaleate => D-erythro-3-Methylmalate. 2-Methylmaleate + H2O <=> D-erythro-3-Methylmalate (R03898, EC 4.2.1.35). Catalysed by 3-isopropylmalate/(R)-2-methylmalate dehydratase large subunit: leuC; 3-isopropylmalate/(R)-2-methylmalate dehydratase small subunit: leuD.
4. D-erythro-3-Methylmalate => 2-Oxobutanoate. 2-Oxobutanoate + CO2 + NADH + H+ <=> D-erythro-3-Methylmalate + NAD+ (R00994, EC 1.1.1.85). Catalysed by 3-isopropylmalate dehydrogenase: leuB.

[Further reactions]
* L-Threonine => 2-Oxobutanoate. L-Threonine <=> 2-Oxobutanoate + Ammonia (R00996, EC 4.3.1.19). Catalysed by threonine dehydratase: ilvA (OLD84_13960).
* L-Leucine <=> 4-Methyl-2-oxopentanoate. L-Leucine + 2-Oxoglutarate <=> 4-Methyl-2-oxopentanoate + L-Glutamate (R01090, EC 2.6.1.42). Catalysed by branched-chain amino acid aminotransferase: OLD84_14010.

The pathway described above: Valine, leucine and isoleucine biosynthesis - Virgibacillus natechei
KEGG pathway vnt00290
Class: Metabolism > Amino acid metabolism

[Modules complete in this genome]
* Valine/isoleucine biosynthesis, pyruvate => valine / 2-oxobutanoate => isoleucine (M00019)
* Isoleucine biosynthesis, threonine => 2-oxobutanoate => isoleucine (M00570)
* Leucine biosynthesis, 2-oxoisovalerate => 2-oxoisocaproate (M00432)
